A KEGG organism pathway
Organism: Variovorax xiamenensis (Prokaryotes > Bacteria > Betaproteobacteria > Variovorax)
Derived from the reference map by orthology, which does not show that the pathway is active here.
Only part of this genome's gene assignments is listed here.

[Reaction sequence 1 (genes listed for only part of it)]
1) D-Glyceraldehyde 3-phosphate + Pyruvate <=> 1-Deoxy-D-xylulose 5-phosphate. Pyruvate + D-Glyceraldehyde 3-phosphate <=> 1-Deoxy-D-xylulose 5-phosphate + CO2 (R05636, EC 2.2.1.7). Catalysed by 1-deoxy-D-xylulose-5-phosphate synthase: dxs (SFB74_09645).
2) 1-Deoxy-D-xylulose 5-phosphate => 2-C-Methyl-D-erythritol 4-phosphate. 2-C-Methyl-D-erythritol 4-phosphate + NADP+ <=> 1-Deoxy-D-xylulose 5-phosphate + NADPH + H+ (R05688, EC 1.1.1.267). Catalysed by 1-deoxy-D-xylulose-5-phosphate reductoisomerase: ispC (SFB74_17780).
3) 2-C-Methyl-D-erythritol 4-phosphate => 4-(Cytidine 5'-diphospho)-2-C-methyl-D-erythritol. Reaction R05633.
4) 4-(Cytidine 5'-diphospho)-2-C-methyl-D-erythritol => 2-Phospho-4-(cytidine 5'-diphospho)-2-C-methyl-D-erythritol. 4-(Cytidine 5'-diphospho)-2-C-methyl-D-erythritol + ATP <=> 2-Phospho-4-(cytidine 5'-diphospho)-2-C-methyl-D-erythritol + ADP (R05634, EC 2.7.1.148). Catalysed by 4-diphosphocytidyl-2-C-methyl-D-erythritol kinase: ispE (SFB74_27475).
5) 2-Phospho-4-(cytidine 5'-diphospho)-2-C-methyl-D-erythritol => 2-C-Methyl-D-erythritol 2,4-cyclodiphosphate. 2-Phospho-4-(cytidine 5'-diphospho)-2-C-methyl-D-erythritol <=> 2-C-Methyl-D-erythritol 2,4-cyclodiphosphate + CMP (R05637, EC 4.6.1.12). Catalysed by 2-C-methyl-D-erythritol 2,4-cyclodiphosphate synthase: ispF (SFB74_17910).
6) 2-C-Methyl-D-erythritol 2,4-cyclodiphosphate => 1-Hydroxy-2-methyl-2-butenyl 4-diphosphate. 2-C-Methyl-D-erythritol 2,4-cyclodiphosphate + 2 Reduced ferredoxin <=> 1-Hydroxy-2-methyl-2-butenyl 4-diphosphate + H2O + 2 Oxidized ferredoxin (R08689, EC 1.17.7.1). Catalysed by (E)-4-hydroxy-3-methylbut-2-enyl-diphosphate synthase: ispG (SFB74_13900). Alternatively: 1-Hydroxy-2-methyl-2-butenyl 4-diphosphate + H2O + Oxidized flavodoxin <=> 2-C-Methyl-D-erythritol 2,4-cyclodiphosphate + Reduced flavodoxin (R10859, EC 1.17.7.3). Catalysed by (E)-4-hydroxy-3-methylbut-2-enyl-diphosphate synthase: ispG.
7) 1-Hydroxy-2-methyl-2-butenyl 4-diphosphate => Isopentenyl diphosphate. Reaction R05884.
8) Isopentenyl diphosphate <=> Dimethylallyl diphosphate. Reaction R01123.

[Further reactions]
* Acetyl-CoA <=> Acetoacetyl-CoA. 2 Acetyl-CoA <=> CoA + Acetoacetyl-CoA (R00238, EC 2.3.1.9). Catalysed by acetyl-CoA C-acetyltransferase: SFB74_21270.
* (R)-5-Phosphomevalonate => trans-Anhydromevalonate 5-phosphate. (R)-5-Phosphomevalonate <=> trans-Anhydromevalonate 5-phosphate + H2O (R12894, EC 4.2.1.182). Catalysed by phosphomecalonate degydratase large subunit: SFB74_19430.
* trans,trans-Farnesyl diphosphate => di-trans,poly-cis-Undecaprenyl diphosphate. trans,trans-Farnesyl diphosphate + 8 Isopentenyl diphosphate <=> di-trans,poly-cis-Undecaprenyl diphosphate + 8 Diphosphate (R06447, EC 2.5.1.31). Catalysed by undecaprenyl diphosphate synthase: uppS (SFB74_17790).

This pathway is Terpenoid backbone biosynthesis - Variovorax xiamenensis.
KEGG pathway vaw00900
Class: Metabolism > Metabolism of terpenoids and polyketides
